NAD(+) biosynthesis in Glycine max

Class: Cofactor biosynthesis. Proteins placed by automatic annotation (unreviewed entries).

Sub-pathway: iminoaspartate from L-aspartate (oxidase route)
Step 1 of 1: L-aspartate oxidase (EC 1.4.3.16). Genes: LOC100782806 (I1K1F9)
  L-aspartate + O2 = iminosuccinate + H2O2 [RHEA:25876]

Sub-pathway: nicotinate D-ribonucleotide from nicotinate
Step 1 of 1: nicotinate phosphoribosyltransferase (EC 6.3.4.21). Genes: LOC100796825 (I1J981), LOC100799223 (I1K246), LOC100797545 (K7MM50), GLYMA_11G054700 (A0A0R0HLM2), GLYMA_04G168100 (A0A0R0K983)
  5-phospho-alpha-D-ribose 1-diphosphate + nicotinate + ATP + H2O = nicotinate beta-D-ribonucleotide + ADP + phosphate + diphosphate [RHEA:36163]

Sub-pathway: quinolinate from iminoaspartate
Step 1 of 1: quinolinate synthase (EC 2.5.1.72). Genes: GLYMA_05G042400 (I1K055), GLYMA_17G125100 (A0A0R0FCJ9)
  iminosuccinate + dihydroxyacetone phosphate = quinolinate + phosphate + 2 H2O + H(+) [RHEA:25888]

Sub-pathway: nicotinate D-ribonucleotide from quinolinate
Step 1 of 1: nicotinate-nucleotide diphosphorylase (carboxylating) (EC 2.4.2.19). Genes: C6THA6, LOC100776131 (I1JHN9), LOC100794013 (I1L2T1)
  nicotinate beta-D-ribonucleotide + CO2 + diphosphate = quinolinate + 5-phospho-alpha-D-ribose 1-diphosphate + 2 H(+) [RHEA:12733]

Sub-pathway: deamido-NAD(+) from nicotinate D-ribonucleotide
Step 1 of 1: nicotinate-nucleotide adenylyltransferase (EC 2.7.7.18); nicotinamide-nucleotide adenylyltransferase (EC 2.7.7.1). Genes: LOC100793809 (I1M6G0), LOC100788396 (A0A0R0FD04)
  nicotinate beta-D-ribonucleotide + ATP + H(+) = deamido-NAD(+) + diphosphate [RHEA:22860]
  beta-nicotinamide D-ribonucleotide + ATP + H(+) = diphosphate + NAD(+) [RHEA:21360]

Sub-pathway: NAD(+) from deamido-NAD(+) (L-Gln route)
Step 1 of 1: NAD(+) synthase (glutamine-hydrolyzing) (EC 6.3.5.1). Genes: LOC100804904 (I1K669), LOC100777145 (I1KPN4)
  deamido-NAD(+) + L-glutamine + ATP + H2O = L-glutamate + AMP + diphosphate + NAD(+) + H(+) [RHEA:24384]

Not placed at a step:
Other members. Genes: GLYMA_07G165500 (K7L259), LOC100804904 (A0A0R0K490)
